D-alanine biosynthesis in Secundilactobacillus silagincola

Class: Amino-acid biosynthesis. Proteins placed by automatic annotation (unreviewed entries).

Sub-pathway: D-alanine from L-alanine
Step 1 of 1: alanine racemase (EC 5.1.1.1). Genes: alr_1 (IWT5_01716, A0A1Z5J4B0), alr_2 (IWT5_02004, A0A1Z5J4M7)
  L-alanine = D-alanine [RHEA:20249]
